Gut microbiome atlas model msp_0226: Propanoate metabolism
Organism: Desulfovibrionaceae bacterium CIM:MAG 900 (metagenomic species pangenome msp_0226)
11 reactions.
The model file names no subsystems; reactions are grouped by the subsystem or pathway that their identifiers have in BiGG, VMH, KEGG or MetaCyc, so a group may be only a fragment of its pathway.

1. 3-Oxopropanoate:NADP+ oxidoreductase (decarboxylating, (rxn00532), EC 1.2.1.18
   NADP + CoA + 3-Oxopropanoate → NADPH + H+ + Malonyl-CoA  (cytosol)

2. Propinol adenylate:CoA ligase (AMP-forming) (rxn00675), EC 6.2.1.1, 6.2.1.17
   CoA + Propionyladenylate → AMP + Propionyl-CoA  (cytosol)

3. Propanoate:CoA ligase (ADP-forming) (rxn00669), EC 6.2.1.13
   ATP + CoA + Propionate ⇌ ADP + Phosphate + Propionyl-CoA  (cytosol)

4. acetyl-CoA:phosphate acetyltransferase (rxn00670), EC 2.3.1.8
   Phosphate + H+ + Propionyl-CoA ⇌ CoA + Propionyl phosphate  (cytosol)

5. ATP:acetate phosphotransferase (rxn00985), EC 2.7.2.1, 2.7.2.15
   ADP + Propionyl phosphate → ATP + H+ + Propionate  (cytosol)

6. 2-oxobutanoate:ferredoxin 2-oxidoreductase (CoA-propanoylating) (rxn14178), EC 1.2.7.1, 1.2.7.2
   CoA + 2-Oxobutyrate + 2 Oxidizedferredoxin ⇌ CO2 + 2 H+ + Propionyl-CoA + 2 Reducedferredoxin  (cytosol)

7. Propanoate:CoA ligase (AMP-forming) (rxn00986), EC 6.2.1.1, 6.2.1.17
   PPi + Propionyladenylate → ATP + H+ + Propionate  (cytosol)

8. Propane-1,3-diol:NAD+ 1-oxidoreductase (rxn01710), EC 1.1.1.202
   NADH + H+ + Propanal → NAD + Optal  (cytosol)

9. 3-Oxopropanoate:NAD+ oxidoreductase (decarboxylating, (rxn02424), EC 1.2.1.18
   NAD + CoA + 3-Oxo-2-methylpropanoate → NADH + H+ + L-methylmalonyl-CoA  (cytosol)

10. 2-Hydroxybutane-1,2,3-tricarboxylate hydro-lyase (rxn03060), EC 4.2.1.79
   2-Methylcitrate ⇌ H2O + cis-2-Methylaconitate  (cytosol)

11. Acetyl-CoA:formate C-acetyltransferase (rxn04794), EC 2.3.1.54
   CoA + 2-Oxobutyrate → Formate + Propionyl-CoA  (cytosol)